Pathway: Cationic antimicrobial peptide (CAMP) resistance - Limimaricola variabilis
KEGG pathway lvr01503
Organism: Limimaricola variabilis (Prokaryotes > Bacteria > Alphaproteobacteria > Limimaricola)
Genes are placed on KEGG's reference pathway by orthology. The organism may not use every step.
Class: Human Diseases > Drug resistance: antimicrobial

## Interactions and regulation (reference wiring, genes placed by orthology)
  T8T21_20630 [prtC] inhibits LL-37.
  lpxA activates KDO2-lipid A.

## Genes
  T8T21_20630: M10 family metallopeptidase C-terminal domain-containing protein [K01406; EC 3.4.24.40]
  T8T21_01005: N-acetylmuramoyl-L-alanine amidase [K01448; EC 3.5.1.28]
  T8T21_08035: Do family serine endopeptidase [K04771; EC 3.4.21.107]
  T8T21_06870: TolC family outer membrane protein [K12340]
  lpxA (T8T21_04595): acyl-ACP--UDP-N-acetylglucosamine O-acyltransferase [K00677; EC 2.3.1.129]
